AMP biosynthesis via salvage pathway in Amycolatopsis lurida NRRL 2430

Class: Purine metabolism. Proteins placed by automatic annotation (unreviewed entries).

Sub-pathway: AMP from ADP
Step 1 of 1: adenylate kinase (EC 2.7.4.3). Genes: adk (BB31_00600, A0A2P2G217)
  AMP + ATP = 2 ADP [RHEA:12973]

Sub-pathway: AMP from adenine
Step 1 of 1: adenine phosphoribosyltransferase (EC 2.4.2.7). Genes: apt (BB31_07975, A0A2P2FYJ1)
  AMP + diphosphate = 5-phospho-alpha-D-ribose 1-diphosphate + adenine [RHEA:16609]
